Valine, leucine, and isoleucine metabolism in Bacillus kwashiorkori SIT6
Subsystem of AGORA2 Bacillus kwashiorkori SIT6, a genome-scale metabolic model of Bacillus kwashiorkori SIT6, version 2.01. It holds 16 reactions and 17 genes.

1. (S)-2-methylbutanoyl-CoA:enzyme N6-(dihydrolipoyl)lysine S-(2-methylbutanoyl)transferase (2MEBCOADH), EC 2.3.1.168
   2-methylbutanoyl-CoA(4-) + dihydrolipoamide <=> S-(2-Methylbutanoyl)-dihydrolipoamide + CoA  (cytosol)
   Genes: BN1242_RS05380 or BN1242_RS11530

2. 3-methylbutanoyl-CoA:enzyme N6-(dihydrolipoyl)lysine (3MEBCOADH), EC 2.3.1.168
   dihydrolipoamide + Isovaleryl-CoA <=> S-(2-Methylbutanoyl)-dihydrolipoamide + CoA  (cytosol)
   Genes: BN1242_RS11530 or BN1242_RS05380

3. LPAMMBT2, EC 1.2.4.4
   2-Methyl-1-hydroxybutyl-TPP + lipoamide <=> S-(2-Methylbutanoyl)-dihydrolipoamide + Thiamine diphosphate  (cytosol)
   Genes: (BN1242_RS11525 or BN1242_RS05385) and (BN1242_RS05390 or BN1242_RS11520)

4. Branched-chain alpha-keto acid dehydrogenase, E1 component, beta subunit (EC 1.2.4.4) (3MOBDC2)
   3-methyl-2-oxobutanoate + H+ + Thiamine diphosphate => 2-Methyl-1-hydroxypropyl-TPP + CO2  (cytosol)
   Genes: (BN1242_RS11525 or BN1242_RS05385) and (BN1242_RS05390 or BN1242_RS11520)

5. LPAMMPT, EC 1.2.4.4
   2-Methyl-1-hydroxypropyl-TPP + lipoamide <=> S-(2-Methylpropanoyl)-dihydrolipoamide + Thiamine diphosphate  (cytosol)
   Genes: (BN1242_RS11525 or BN1242_RS05385) and (BN1242_RS05390 or BN1242_RS11520)

6. 2-methylpropanoyl-coa[c]:enzyme N6-(dihydrolipoyl)lysine (DHLCOALT), EC 2.3.1.168
   dihydrolipoamide + isobutyryl-CoA(4-) <=> S-(2-Methylpropanoyl)-dihydrolipoamide + CoA  (cytosol)
   Genes: BN1242_RS11530 or BN1242_RS05380

7. 3 methyl 2 oxopentanoate decarboxylase (3MOPDC2), EC 1.2.4.4
   3-methyl-2-oxopentanoate + H+ + Thiamine diphosphate => 2-Methyl-1-hydroxybutyl-TPP + CO2  (cytosol)
   Genes: (BN1242_RS11520 or BN1242_RS05390) and (BN1242_RS11525 or BN1242_RS05385)

8. 4-methyl-2-oxopentanoate decarboxylase (4MOPDC2), EC 1.2.4.4
   4-methyl-2-oxopentanoate + H+ + Thiamine diphosphate => 3-Methyl-1-hydroxybutyl-TPP + CO2  (cytosol)
   Genes: (BN1242_RS05390 or BN1242_RS11520) and (BN1242_RS11525 or BN1242_RS05385)

9. LPAMMBT, EC 1.2.4.4
   3-Methyl-1-hydroxybutyl-TPP + lipoamide <=> S-(3-Methylbutanoyl)-dihydrolipoamide + Thiamine diphosphate  (cytosol)
   Genes: (BN1242_RS05390 or BN1242_RS11520) and (BN1242_RS11525 or BN1242_RS05385)

10. (S)-2-methylbutanoyl-CoA:oxygen 2,3-oxidoreductase (ACOAD20), EC 1.3.8.1
   2 2-methylbutanoyl-CoA(4-) + O2 => 2 2-methylcrotonoyl-CoA(4-) + 2 H2O  (cytosol)
   Genes: BN1242_RS03760 or BN1242_RS03755 or BN1242_RS08835 or BN1242_RS11035

11. acyl-CoA dehydrogenase (Isobutiryl-CoA) (ACOADH2), EC 1.3.8.1
   2 isobutyryl-CoA(4-) + O2 => 2 2-Methylprop-2-enoyl-CoA + 2 H2O  (cytosol)
   Genes: BN1242_RS08835 or BN1242_RS11035 or BN1242_RS03755 or BN1242_RS03760

12. 3 hydroxyisobutyrate dehydrogenase (HIBD), EC 1.1.1.31
   3-hydroxy-2-methylpropanoate + NAD+ => 2-methyl-3-oxopropanoate + H+ + NADH  (cytosol)
   Genes: BN1242_RS05445 or BN1242_RS08825

13. L-leucine:NAD+ oxidoreductase(deaminating) (LLEUDr), EC 1.4.1.9
   H2O + L-leucine + NAD+ <=> 4-methyl-2-oxopentanoate + H+ + NADH + Ammonium  (cytosol)
   Genes: BN1242_RS11510 or BN1242_RS05395

14. ile-L[c]:nad[c]+ oxidoreductase(deaminating) (L_ILE3MR), EC 1.4.1.9
   H2O + L-isoleucine + NAD+ <=> 3-methyl-2-oxopentanoate + H+ + NADH + Ammonium  (cytosol)
   Genes: BN1242_RS11510 or BN1242_RS05395

15. Valine dehydrogenase (NAD+) (L_VALMOD), EC 1.4.1.23
   H2O + NAD+ + L-valine <=> 3-methyl-2-oxobutanoate + H+ + NADH + Ammonium  (cytosol)
   Genes: BN1242_RS05395 or BN1242_RS11510

16. 2-Methylacetyl-CoA thiolase (MACCOAT), EC 2.3.1.16
   2-methylacetoacetyl-CoA(4-) + CoA => Acetyl-CoA + Propanoyl-CoA  (cytosol)
   Genes: BN1242_RS03745 or (BN1242_RS08830 or BN1242_RS05440)

Genes: BN1242_RS05380, BN1242_RS11530, BN1242_RS11525, BN1242_RS05385, BN1242_RS05390, BN1242_RS11520, BN1242_RS03760, BN1242_RS03755, BN1242_RS08835, BN1242_RS11035, BN1242_RS05445, BN1242_RS08825, BN1242_RS11510, BN1242_RS05395, BN1242_RS03745, BN1242_RS08830, BN1242_RS05440